Cyanoamino acid metabolism - Chondromyces crocatus
KEGG pathway ccro00460
Organism: Chondromyces crocatus (Prokaryotes > Bacteria > Myxococcota > Chondromyces)
Projected from a reference pathway through KEGG orthologs, so not all of it need apply to this organism.
Class: Metabolism > Metabolism of other amino acids

## Reactions
  alpha-Aminopropiononitrile => Alanine. alpha-Aminopropiononitrile + 2 H2O <=> Alanine + Ammonia (R03542, EC 3.5.5.1). Catalysed by nitrilase: CMC5_062340.
  gamma-Amino-gamma-cyanobutanoate => Glutamate. gamma-Amino-gamma-cyanobutanoate + 2 H2O <=> Glutamate + Ammonia (R01887, EC 3.5.5.1). Catalysed by nitrilase: CMC5_062340.
  L-Asparagine => L-Aspartate. L-Asparagine + H2O <=> L-Aspartate + Ammonia (R00485, EC 3.5.1.1). Catalysed by L-asparaginase: CMC5_006730; L-asparaginase / beta-aspartyl-peptidase: CMC5_043720.
  3-Cyano-L-alanine => gamma-Glutamyl-beta-cyanoalanine. 3-Cyano-L-alanine + L-Glutamate <=> gamma-Glutamyl-beta-cyanoalanine + H2O (R03970, EC 2.3.2.2). Catalysed by gamma-glutamyltranspeptidase / glutathione hydrolase: CMC5_006130, CMC5_059540, CMC5_081990.
  3-Aminopropiononitrile => gamma-Glutamyl-beta-aminopropiononitrile. 3-Aminopropiononitrile + L-Glutamate <=> gamma-Glutamyl-beta-aminopropiononitrile + H2O (R03971, EC 2.3.2.2). Catalysed by gamma-glutamyltranspeptidase / glutathione hydrolase: CMC5_006130, CMC5_059540, CMC5_081990.
  Dhurrin => (S)-4-Hydroxymandelonitrile. Dhurrin + H2O <=> (S)-4-Hydroxymandelonitrile + beta-D-Glucose (R10035, EC 3.2.1.21). Catalysed by beta-glucosidase: bglX (CMC5_041560).
  Glycine <=> L-Serine. 5,10-Methylenetetrahydrofolate + Glycine + H2O <=> Tetrahydrofolate + L-Serine (R00945, EC 2.1.2.1). Catalysed by glycine hydroxymethyltransferase: glyA (CMC5_069780).
  Prunasin => Mandelonitrile. Prunasin + H2O <=> Mandelonitrile + D-Glucose (R02558, EC 3.2.1.21). Catalysed by beta-glucosidase: bglX.
  Amygdalin => Prunasin. Prunasin + D-Glucose <=> Amygdalin + H2O (R02985, EC 3.2.1.21). Catalysed by beta-glucosidase: bglX.
  Lotaustralin => (2R)-2-Hydroxy-2-methylbutanenitrile. Lotaustralin + H2O <=> (2R)-2-Hydroxy-2-methylbutanenitrile + beta-D-Glucose (R10039, EC 3.2.1.21). Catalysed by beta-glucosidase: bglX.
  Linamarin => Acetone cyanohydrin. Linamarin + H2O <=> Acetone cyanohydrin + beta-D-Glucose (R10040, EC 3.2.1.21). Catalysed by beta-glucosidase: bglX.
